NAD biosynthesis in Sphingomonas taxi ATCC 55669

Genome GCF_000764535.1 (Alphaproteobacteria); 8 of 9 orthologous groups present.

- NadB, Aspartate oxidase (COG0029; EC 1.4.3.16): MC45_RS13660 (WP_038664202.1, 530 aa)
  L-aspartate + O2 = iminosuccinate + H2O2
- NadA, Quinolinate synthase (COG0379; EC 2.5.1.72): MC45_RS10565 (WP_038662770.1, 337 aa)
  iminosuccinate + dihydroxyacetone phosphate = quinolinate + phosphate + 2 H2O + H(+)
- NadC, Nicotinate-nucleotide pyrophosphorylase (COG0157; EC 2.4.2.19): MC45_RS10560 (WP_038662767.1, 282 aa)
  nicotinate beta-D-ribonucleotide + CO2 + diphosphate = quinolinate + 5-phospho-alpha-D-ribose 1-diphosphate + 2 H(+)
- PncB, Nicotinate phosphoribosyltransferase (COG1488; EC 6.3.4.21): MC45_RS07815 (WP_038661544.1, 434 aa)
  5-phospho-alpha-D-ribose 1-diphosphate + nicotinate + ATP + H2O = nicotinate beta-D-ribonucleotide + ADP + phosphate + diphosphate
- NadD, Nicotinate mononucleotide adenylyltransferase (COG1057; EC 2.7.7.18): MC45_RS15105 (WP_038664877.1, 206 aa)
  nicotinate beta-D-ribonucleotide + ATP + H(+) = deamido-NAD(+) + diphosphate
- NadE, NAD+ synthase (COG0171; EC 6.3.1.5): MC45_RS06665 (WP_038661055.1, 681 aa)
  deamido-NAD(+) + NH4(+) + ATP = AMP + diphosphate + NAD(+) + H(+)
- PncC, Nicotinamide mononucleotide deamidase (COG1546; EC 3.5.1.42): MC45_RS03005 (WP_038659336.1, 166 aa)
  beta-nicotinamide D-ribonucleotide + H2O = nicotinate beta-D-ribonucleotide + NH4(+)
- NadR3, Ribosylnicotinamide kinase (COG3172; EC 2.7.1.22): MC45_RS05930 (WP_038660740.1, 174 aa)
  beta-nicotinamide D-riboside + ATP = beta-nicotinamide D-ribonucleotide + ADP + H(+)
Not found in this genome: NadR (COG1056)
